Glycolysis / Gluconeogenesis in Candidatus Kinetoplastidibacterium galati TCC219
Subsystem of KBase model GCF_000340905.1, a genome-scale metabolic model of Candidatus Kinetoplastidibacterium galati TCC219. It holds 10 reactions and 10 genes.
The model file names no subsystems; reactions are grouped by the subsystem or pathway that their identifiers have in BiGG, VMH, KEGG or MetaCyc, so a group may be only a fragment of its pathway.

- NAD + Phosphate + Glyceraldehyde3-phosphate <=> NADH + H+ + 1,3-Bisphospho-D-glycerate in the cytosol. D-Glyceraldehyde-3-phosphate:NAD+ oxidoreductase(phosphorylating) (EC 1.2.1.12, 1.2.1.59), encoded by ST1E_RS00665.
- ATP + 3-Phosphoglycerate <=> ADP + 1,3-Bisphospho-D-glycerate in the cytosol. ATP:3-phospho-D-glycerate 1-phosphotransferase (EC 2.7.2.3), encoded by ST1E_RS00670.
- Glyceraldehyde3-phosphate <=> Glycerone-phosphate in the cytosol. D-glyceraldehyde-3-phosphate aldose-ketose-isomerase (EC 5.3.1.1), encoded by ST1E_RS02605.
- 2-Phospho-D-glycerate <=> 3-Phosphoglycerate in the cytosol. 2-Phospho-D-glycerate 2,3-phosphomutase (EC 5.4.2.1, 5.4.2.11, 5.4.2.12), encoded by ST1E_RS03265.
- 2-Phospho-D-glycerate <=> H2O + Phosphoenolpyruvate in the cytosol. 2-phospho-D-glycerate hydro-lyase (phosphoenolpyruvate-forming) (EC 4.2.1.11), encoded by ST1E_RS02275.
- ATP + CoA + Acetate <=> PPi + AMP + Acetyl-CoA + H+ in the cytosol. Acetate:CoA ligase (AMP-forming) (EC 6.2.1.1), encoded by ST1E_RS02295.
- Acetyl-CoA + Dihydrolipoamide <=> CoA + S-Acetyldihydrolipoamide in the cytosol. acetyl-CoA:enzyme N6-(dihydrolipoyl)lysine S-acetyltransferase (EC 2.3.1.12), encoded by ST1E_RS01565.
- Lipoamide + 2-Hydroxyethyl-ThPP <=> TPP + S-Acetyldihydrolipoamide in the cytosol. 2-(alpha-Hydroxyethyl)thiamine diphosphate:lipoamide (EC 1.2.4.1), encoded by ST1E_RS01560.
- Pyruvate + TPP + H+ => CO2 + 2-Hydroxyethyl-ThPP in the cytosol. pyruvate:thiamin diphosphate acetaldehydetransferase (decarboxylating) (EC 1.2.4.1, 2.2.1.6, 4.1.1.1), encoded by (ST1E_RS02640 and ST1E_RS02645) or ST1E_RS01560.
- D-glucose-6-phosphate => Glucose-1-phosphate in the cytosol. alpha-D-Glucose 1-phosphate 1,6-phosphomutase (EC 5.4.2.2, 5.4.2.5), no gene assigned.

Genes: ST1E_RS01560, ST1E_RS00665, ST1E_RS02605, ST1E_RS01565, ST1E_RS00670, ST1E_RS03265, ST1E_RS02640, ST1E_RS02645, ST1E_RS02275, ST1E_RS02295